RNA processing > organelle machinery > RNA modification > C-to-U RNA editing > RNA editing factor (MORF)
Spirodela polyrhiza, MapMan bin assignment (MapMan store resource 545)

Identifier: 16.6.2.2.1
Parent bin: RNA processing > organelle machinery > RNA modification > C-to-U RNA editing

Genes assigned to this bin (5):
spipo8g0011200, spipo0g0068100, spipo26g0018000, spipo17g0047400, spipo0g0075200
